Pathway: Galactose metabolism - Aminirod propionatiphilus
KEGG pathway aprp00052
Organism: Aminirod propionatiphilus (Prokaryotes > Bacteria > Synergistota > Aminirod)
The steps and any description are KEGG's general ones. This genome's genes are matched to them by orthology.
Class: Metabolism > Carbohydrate metabolism

Reactions
* D-Tagatose 6-phosphate <=> D-Tagatose 1,6-bisphosphate. D-Tagatose 6-phosphate + ATP <=> D-Tagatose 1,6-bisphosphate + ADP (R03236, EC 2.7.1.11). Catalysed by 6-phosphofructokinase 1: pfkA (KIH16_09380).
* D-Tagatose 6-phosphate <=> D-Tagatose 1,6-bisphosphate. CTP + D-Tagatose 6-phosphate <=> CDP + D-Tagatose 1,6-bisphosphate (R03237, EC 2.7.1.11). Catalysed by 6-phosphofructokinase 1: pfkA.
* D-Tagatose 6-phosphate <=> D-Tagatose 1,6-bisphosphate. UTP + D-Tagatose 6-phosphate <=> UDP + D-Tagatose 1,6-bisphosphate (R03238, EC 2.7.1.11). Catalysed by 6-phosphofructokinase 1: pfkA.
* D-Tagatose 6-phosphate <=> D-Tagatose 1,6-bisphosphate. ITP + D-Tagatose 6-phosphate <=> IDP + D-Tagatose 1,6-bisphosphate (R03239, EC 2.7.1.11). Catalysed by 6-phosphofructokinase 1: pfkA.
* alpha-D-Glucose <=> alpha-D-Glucose 6-phosphate. ATP + alpha-D-Glucose <=> ADP + alpha-D-Glucose 6-phosphate (R01786, EC 2.7.1.2). Catalysed by glucokinase: KIH16_00075.
* D-Glucose 1-phosphate <=> UDP-glucose. UTP + D-Glucose 1-phosphate <=> Diphosphate + UDP-glucose (R00289, EC 2.7.7.9). Catalysed by UTP--glucose-1-phosphate uridylyltransferase: galU (KIH16_07605).
* D-Glucose 1-phosphate <=> alpha-D-Glucose 6-phosphate (R00959, EC 5.4.2.2). Catalysed by phosphomannomutase / phosphoglucomutase: KIH16_11690.
